NAD(+) biosynthesis in Marinobacter flavimaris

Class: Cofactor biosynthesis. Proteins placed by automatic annotation (unreviewed entries).

Sub-pathway: iminoaspartate from L-aspartate (oxidase route)
Step 1 of 1: L-aspartate oxidase (EC 1.4.3.16). Genes: DXI23_05130 (A0A3D8H4N6)
  L-aspartate + O2 = iminosuccinate + H2O2 [RHEA:25876]

Sub-pathway: quinolinate from iminoaspartate
Step 1 of 1: quinolinate synthase (EC 2.5.1.72). Genes: nadA (DXI23_03375, A0A3D8H7L9)
  iminosuccinate + dihydroxyacetone phosphate = quinolinate + phosphate + 2 H2O + H(+) [RHEA:25888]

Sub-pathway: nicotinate D-ribonucleotide from quinolinate
Step 1 of 1: nicotinate-nucleotide diphosphorylase (carboxylating) (EC 2.4.2.19). Genes: DXI23_16255 (A0A3D8GZN2)
  nicotinate beta-D-ribonucleotide + CO2 + diphosphate = quinolinate + 5-phospho-alpha-D-ribose 1-diphosphate + 2 H(+) [RHEA:12733]

Sub-pathway: deamido-NAD(+) from nicotinate D-ribonucleotide
Step 1 of 1: nicotinate-nucleotide adenylyltransferase (EC 2.7.7.18). Genes: nadD (DXI23_18425, A0A3D8GY97)
  nicotinate beta-D-ribonucleotide + ATP + H(+) = deamido-NAD(+) + diphosphate [RHEA:22860]

Sub-pathway: NAD(+) from deamido-NAD(+) (L-Gln route)
Step 1 of 1: NAD(+) synthase (glutamine-hydrolyzing) (EC 6.3.5.1). Genes: nadE (DXI23_17350, A0A3D8GZ90)
  deamido-NAD(+) + L-glutamine + ATP + H2O = L-glutamate + AMP + diphosphate + NAD(+) + H(+) [RHEA:24384]
